A KEGG organism pathway
Organism: Streptomyces griseoaurantiacus (Prokaryotes > Bacteria > Actinomycetota > Streptomyces)
The steps and any description are KEGG's general ones. This genome's genes are matched to them by orthology.
Only part of this genome's gene assignments is listed here.

## Reactions
- Benzyl alcohol => Benzaldehyde. Benzyl alcohol + NAD+ <=> Benzaldehyde + NADH + H+ (R01763, EC 1.1.1.90). Catalysed by aryl-alcohol dehydrogenase: V9K83_07070.
- 4-Methylcatechol => 3-Methyl-cis,cis-hexadienedioate. 4-Methylcatechol + Oxygen <=> 3-Methyl-cis,cis-hexadienedioate (R05299, EC 1.13.11.1). Catalysed by catechol 1,2-dioxygenase: V9K83_11430.
- 3-Chloro-2-methyldienelactone => 3-Chloro-2-methylmaleylacetate. 3-Chloro-2-methyldienelactone + H2O <=> 3-Chloro-2-methylmaleylacetate (R09220, EC 3.1.1.45). Catalysed by carboxymethylenebutenolidase: V9K83_29615.
- 2-Chloro-5-methyl-cis-dienelactone => 2-Chloro-5-methylmaleylacetate. 2-Chloro-5-methyl-cis-dienelactone + H2O <=> 2-Chloro-5-methylmaleylacetate (R09222, EC 3.1.1.45). Catalysed by carboxymethylenebutenolidase: V9K83_29615.
- 2-Chloro-5-methylmaleylacetate => 5-Methylmaleylacetate. 2-Chloro-5-methylmaleylacetate + NADH + H+ <=> 5-Methylmaleylacetate + NAD+ + Hydrochloric acid (R09223, EC 1.3.1.32). Catalysed by maleylacetate reductase: V9K83_00380.
- 5-Methylmaleylacetate => 2-Methyl-3-oxoadipate. 5-Methylmaleylacetate + NADH + H+ <=> 2-Methyl-3-oxoadipate + NAD+ (R09224, EC 1.3.1.32). Catalysed by maleylacetate reductase: V9K83_00380.

Name of this pathway: Toluene degradation - Streptomyces griseoaurantiacus
KEGG pathway sgrs00623
Class: Metabolism > Xenobiotics biodegradation and metabolism
